L-histidine biosynthesis in Pyruvatibacter mobilis

Class: Amino-acid biosynthesis. Proteins placed by automatic annotation (unreviewed entries).

Sub-pathway: L-histidine from 5-phospho-alpha-D-ribose 1-diphosphate
Step 1 of 9: ATP phosphoribosyltransferase (EC 2.4.2.17). Genes: hisG (GTQ45_11325, A0A845QCF3)
  1-(5-phospho-beta-D-ribosyl)-ATP + diphosphate = 5-phospho-alpha-D-ribose 1-diphosphate + ATP [RHEA:18473]
Step 2 of 9: phosphoribosyl-ATP diphosphatase (EC 3.6.1.31). Genes: hisE (GTQ45_05190, A0A845QAK7)
  1-(5-phospho-beta-D-ribosyl)-ATP + H2O = 1-(5-phospho-beta-D-ribosyl)-5'-AMP + diphosphate + H(+) [RHEA:22828]
Step 3 of 9: phosphoribosyl-AMP cyclohydrolase (EC 3.5.4.19); phosphoribosyl-ATP diphosphatase (EC 3.6.1.31). Genes: hisI (GTQ45_14110, A0A845QEL1)
  1-(5-phospho-beta-D-ribosyl)-5'-AMP + H2O = 1-(5-phospho-beta-D-ribosyl)-5-[(5-phospho-beta-D-ribosylamino)methylideneamino]imidazole-4-carboxamide [RHEA:20049]
  1-(5-phospho-beta-D-ribosyl)-ATP + H2O = 1-(5-phospho-beta-D-ribosyl)-5'-AMP + diphosphate + H(+) [RHEA:22828]
Step 4 of 9: 1-(5-phosphoribosyl)-5-[(5-phosphoribosylamino)methylideneamino]imidazole-4-carboxamide isomerase (EC 5.3.1.16). Genes: hisA (GTQ45_05210, A0A845Q8Y7)
  1-(5-phospho-beta-D-ribosyl)-5-[(5-phospho-beta-D-ribosylamino)methylideneamino]imidazole-4-carboxamide = 5-[(5-phospho-1-deoxy-D-ribulos-1-ylimino)methylamino]-1-(5-phospho-beta-D-ribosyl)imidazole-4-carboxamide [RHEA:15469]
Step 5 of 9: imidazole glycerol-phosphate synthase (EC 4.3.2.10). Genes: hisF (GTQ45_01450, A0A845Q7J9), hisF (GTQ45_05200, A0A845Q911)
  5-[(5-phospho-1-deoxy-D-ribulos-1-ylimino)methylamino]-1-(5-phospho-beta-D-ribosyl)imidazole-4-carboxamide + L-glutamine = D-erythro-1-(imidazol-4-yl)glycerol 3-phosphate + 5-amino-1-(5-phospho-beta-D-ribosyl)imidazole-4-carboxamide + L-glutamate + H(+) [RHEA:24793]
Step 5 of 9: imidazole glycerol-phosphate synthase (EC 4.3.2.10); glutaminase (EC 3.5.1.2). Genes: hisH (GTQ45_01455, A0A845Q767), hisH (GTQ45_05215, A0A845QAA4)
  5-[(5-phospho-1-deoxy-D-ribulos-1-ylimino)methylamino]-1-(5-phospho-beta-D-ribosyl)imidazole-4-carboxamide + L-glutamine = D-erythro-1-(imidazol-4-yl)glycerol 3-phosphate + 5-amino-1-(5-phospho-beta-D-ribosyl)imidazole-4-carboxamide + L-glutamate + H(+) [RHEA:24793]
  L-glutamine + H2O = L-glutamate + NH4(+) [RHEA:15889]
Step 6 of 9: imidazoleglycerol-phosphate dehydratase (EC 4.2.1.19). Genes: hisB (GTQ45_05220, A0A845Q9L7)
  D-erythro-1-(imidazol-4-yl)glycerol 3-phosphate = 3-(imidazol-4-yl)-2-oxopropyl phosphate + H2O [RHEA:11040]
Step 7 of 9: histidinol-phosphate transaminase (EC 2.6.1.9). Genes: hisC (GTQ45_01665, A0A845Q7P7)
  L-histidinol phosphate + 2-oxoglutarate = 3-(imidazol-4-yl)-2-oxopropyl phosphate + L-glutamate [RHEA:23744]
Step 8 of 9: histidinol-phosphatase (EC 3.1.3.15). Genes: hisN (GTQ45_03025, A0A845Q8J0)
  L-histidinol phosphate + H2O = L-histidinol + phosphate [RHEA:14465]
Step 9 of 9: histidinol dehydrogenase (EC 1.1.1.23). Genes: hisD (GTQ45_11680, A0A845QD86)
  L-histidinol + 2 NAD(+) + H2O = L-histidine + 2 NADH + 3 H(+) [RHEA:20641]
